# Pantothenate and CoA biosynthesis - Corynebacterium massiliense
KEGG pathway cmas00770
Organism: Corynebacterium massiliense (Prokaryotes > Bacteria > Actinomycetota > Corynebacterium)
Genes are placed on KEGG's reference pathway by orthology. The organism may not use every step.
Class: Metabolism > Metabolism of cofactors and vitamins

Coenzyme A biosynthesis, pantothenate => CoA (module M00120, complete in this genome)
(1) Pantothenate => D-4'-Phosphopantothenate. ATP + Pantothenate <=> ADP + D-4'-Phosphopantothenate (R03018, EC 2.7.1.33). Catalysed by type I pantothenate kinase: coaA (CMASS_03750).
(2) D-4'-Phosphopantothenate => (R)-4'-Phosphopantothenoyl-L-cysteine. CTP + D-4'-Phosphopantothenate + L-Cysteine <=> CMP + Diphosphate + (R)-4'-Phosphopantothenoyl-L-cysteine (R04231, EC 6.3.2.5). Catalysed by phosphopantothenoylcysteine decarboxylase / phosphopantothenate---cysteine ligase: coaBC (CMASS_05695).
(3) (R)-4'-Phosphopantothenoyl-L-cysteine => Pantetheine 4'-phosphate. (R)-4'-Phosphopantothenoyl-L-cysteine <=> Pantetheine 4'-phosphate + CO2 (R03269, EC 4.1.1.36). Catalysed by phosphopantothenoylcysteine decarboxylase / phosphopantothenate---cysteine ligase: coaBC.
(4) Pantetheine 4'-phosphate <=> Dephospho-CoA. ATP + Pantetheine 4'-phosphate <=> Diphosphate + Dephospho-CoA (R03035, EC 2.7.7.3). Catalysed by pantetheine-phosphate adenylyltransferase: coaD (CMASS_04780).
(5) Dephospho-CoA => CoA. ATP + Dephospho-CoA <=> ADP + CoA (R00130, EC 2.7.1.24). Catalysed by dephospho-CoA kinase: coaE (CMASS_04915).

Pantothenate biosynthesis, valine/L-aspartate => pantothenate (module M00119, partly present)
(1) L-Valine <=> 3-Methyl-2-oxobutanoic acid. L-Valine + 2-Oxoglutarate <=> 3-Methyl-2-oxobutanoic acid + L-Glutamate (R01214, EC 2.6.1.42). Catalysed by branched-chain amino acid aminotransferase: ilvE (CMASS_07230).
(2) 3-Methyl-2-oxobutanoic acid => 2-Dehydropantoate. Reaction R01226. No gene is listed for this step.
(3) 2-Dehydropantoate <=> (R)-Pantoate. (R)-Pantoate + NADP+ <=> 2-Dehydropantoate + NADPH + H+ (R02472, EC 1.1.1.169). Catalysed by 2-dehydropantoate 2-reductase: panE (CMASS_04285).
(4) New starting compound: L-Aspartate => beta-Alanine. Reaction R00489. No gene is listed for this step.
(5) (R)-Pantoate + beta-Alanine => Pantothenate. ATP + (R)-Pantoate + beta-Alanine <=> AMP + Diphosphate + Pantothenate (R02473, EC 6.3.2.1). Catalysed by pantoate--beta-alanine ligase: panC (CMASS_09045).

Further reactions
  CoA + Apo-[acyl-carrier protein] => Acyl-carrier protein + Adenosine 3',5'-bisphosphate. CoA + Apo-[acyl-carrier protein] <=> Adenosine 3',5'-bisphosphate + Acyl-carrier protein (R01625, EC 2.7.8.7). Catalysed by holo-[acyl-carrier protein] synthase: acpS (CMASS_08305).
  (S)-2-Acetolactate => (R)-2,3-Dihydroxy-3-methylbutanoate. (R)-2,3-Dihydroxy-3-methylbutanoate + NADP+ <=> (S)-2-Acetolactate + NADPH + H+ (R04439, EC 1.1.1.86). Catalysed by ketol-acid reductoisomerase: ilvC (CMASS_04650).
  Pantetheine => Pantetheine 4'-phosphate. ATP + Pantetheine <=> ADP + Pantetheine 4'-phosphate (R02971, EC 2.7.1.33). Catalysed by type I pantothenate kinase: coaA.
  N-((R)-Pantothenoyl)-L-cysteine => (R)-4'-Phosphopantothenoyl-L-cysteine. ATP + N-((R)-Pantothenoyl)-L-cysteine <=> ADP + (R)-4'-Phosphopantothenoyl-L-cysteine (R04391, EC 2.7.1.33). Catalysed by type I pantothenate kinase: coaA.

Modules complete in this genome
  Coenzyme A biosynthesis, pantothenate => CoA (M00120)
